Organism: Luteimonas deserti. Proteins placed by automatic annotation (unreviewed entries).

Sub-pathway: CMP-3-deoxy-D-manno-octulosonate from 3-deoxy-D-manno-octulosonate and CTP
Step 1 of 1: 3-deoxy-manno-octulosonate cytidylyltransferase (EC 2.7.7.38). Genes: kdsB (H0E82_14585, A0A7Z0QSB9)
  3-deoxy-alpha-D-manno-oct-2-ulosonate + CTP = CMP-3-deoxy-beta-D-manno-octulosonate + diphosphate [RHEA:23448]

Pathway: CMP-3-deoxy-D-manno-octulosonate biosynthesis (nucleotide-sugar biosynthesis) in Luteimonas deserti.
